Cell wall organisation > sporopollenin > biosynthesis > long-chain fatty acid hydroxylase
Triticum dicoccoides, MapMan bin assignment (PLAZA 5.0)

Identifier: 21.8.1.8
Parent bin: Cell wall organisation > sporopollenin > biosynthesis

Genes assigned to this bin (2):
- LOC119284622 (cytochrome P450 704B1-like)
- TRIDC4BG048970
